NAD(+) biosynthesis in Vulpes vulpes

Class: Cofactor biosynthesis. Proteins placed by automatic annotation (unreviewed entries).

Sub-pathway: nicotinate D-ribonucleotide from nicotinate
Step 1 of 1: nicotinate phosphoribosyltransferase (EC 6.3.4.21). Genes: NAPRT (A0A3Q7RCK0)
  5-phospho-alpha-D-ribose 1-diphosphate + nicotinate + ATP + H2O = nicotinate beta-D-ribonucleotide + ADP + phosphate + diphosphate [RHEA:36163]

Sub-pathway: quinolinate from L-kynurenine
Step 1 of 3: kynurenine 3-monooxygenase (EC 1.14.13.9). Genes: KMO (A0A3Q7STR7)
  L-kynurenine + NADPH + O2 + H(+) = 3-hydroxy-L-kynurenine + NADP(+) + H2O [RHEA:20545]
Step 2 of 3: kynureninase (EC 3.7.1.3). Genes: KYNU (A0A3Q7U8K2)
  L-kynurenine + H2O = anthranilate + L-alanine + H(+) [RHEA:16813]
  3-hydroxy-L-kynurenine + H2O = 3-hydroxyanthranilate + L-alanine + H(+) [RHEA:25143]

Sub-pathway: nicotinate D-ribonucleotide from quinolinate
Step 1 of 1: nicotinate-nucleotide diphosphorylase (carboxylating) (EC 2.4.2.19). Genes: QPRT (A0A3Q7TNQ6)
  nicotinate beta-D-ribonucleotide + CO2 + diphosphate = quinolinate + 5-phospho-alpha-D-ribose 1-diphosphate + 2 H(+) [RHEA:12733]

Sub-pathway: deamido-NAD(+) from nicotinate D-ribonucleotide
Step 1 of 1: nicotinate-nucleotide adenylyltransferase (EC 2.7.7.18); nicotinamide-nucleotide adenylyltransferase (EC 2.7.7.1). Genes: NMNAT2 (A0A3Q7SKG8), NMNAT1 (A0A3Q7TZN7), NMNAT3 (A0A3Q7UM98)
  nicotinate beta-D-ribonucleotide + ATP + H(+) = deamido-NAD(+) + diphosphate [RHEA:22860]
  beta-nicotinamide D-ribonucleotide + ATP + H(+) = diphosphate + NAD(+) [RHEA:21360]
